Organism: Miscanthus sinensis
Source: MapMan bin assignment (PLAZA 5.0)

Genes assigned to this bin (5):
Misin07G053000, Misin08G053600, Misin10G081600, Misin18G223100, Misin19G216400

MapMan bin: Cell cycle organisation > mitosis and meiosis > sister chromatid separation > meiosis II spindle orientation > regulatory protein (JASON)
Identifier: 13.3.4.6.1
Parent bin: Cell cycle organisation > mitosis and meiosis > sister chromatid separation > meiosis II spindle orientation
